Peptidoglycan recycling in Amycolatopsis arida

Class: Cell wall biogenesis. Proteins placed by automatic annotation (unreviewed entries).

Member: anhydro-N-acetylmuramic acid kinase (EC 2.7.1.170). Genes: anmK (SAMN05421810_101116, A0A1I5KFI5)
  1,6-anhydro-N-acetyl-beta-muramate + ATP + H2O = N-acetyl-D-muramate 6-phosphate + ADP + H(+) [RHEA:24952]
